# Biosynthesis of unsaturated fatty acids - Paraurantiacibacter namhicola
KEGG pathway anh01040
Organism: Paraurantiacibacter namhicola (Prokaryotes > Bacteria > Alphaproteobacteria > Paraurantiacibacter)
Genes are placed on KEGG's reference pathway by orthology. The organism may not use every step.
Class: Metabolism > Lipid metabolism

Reactions:
- Palmitoyl-CoA => Hexadecanoic acid. Palmitoyl-CoA + H2O <=> CoA + Hexadecanoic acid (R01274, EC 3.1.2.2, 3.1.2.20, 3.1.2.-). Catalysed by acyl-CoA thioesterase I: A6F65_02223; acyl-CoA thioesterase II: tesB (A6F65_01137); acyl-CoA thioesterase: A6F65_01678.
